Organism: Bacterioplanoides SCSIO 12839, genome GCF_024397975.1 (Gammaproteobacteria); 8 of 8 orthologous groups of one pathway present.

- PlsB, Glycerol-3-phosphate O-acyltransferase (COG2937; EC 2.3.1.15): KFF03_RS12920 (WP_255857337.1, 822 aa)
  sn-glycerol 3-phosphate + an acyl-CoA = a 1-acyl-sn-glycero-3-phosphate + CoA
- PlsC, 1-acyl-sn-glycerol-3-phosphate acyltransferase (COG0204; EC 2.3.1.51): KFF03_RS00055 (WP_255858248.1, 272 aa), KFF03_RS00665 (WP_255858365.1, 250 aa), KFF03_RS02670 (WP_255858734.1, 622 aa), KFF03_RS07285 (WP_255860283.1, 291 aa), KFF03_RS12180 (WP_255857194.1, 379 aa), KFF03_RS13135 (WP_255857379.1, 195 aa)
  a 1-acyl-sn-glycero-3-phosphate + an acyl-CoA = a 1,2-diacyl-sn-glycero-3-phosphate + CoA
- CdsA, CDP-diglyceride synthetase (COG0575; EC 2.7.7.41): KFF03_RS03950 (WP_255859034.1, 281 aa)
  a 1,2-diacyl-sn-glycero-3-phosphate + CTP + H(+) = a CDP-1,2-diacyl-sn-glycerol + diphosphate
- Cls, Phosphatidylserine/phosphatidylglycerophosphate/cardiolipin synthase (COG1502; EC 2.7.8.8): KFF03_RS03520 (WP_255858926.1, 505 aa), KFF03_RS06665 (WP_255859987.1, 477 aa)
  a CDP-1,2-diacyl-sn-glycerol + L-serine = a 1,2-diacyl-sn-glycero-3-phospho-L-serine + CMP + H(+)
- Psd, Phosphatidylserine decarboxylase (COG0688; EC 4.1.1.65): KFF03_RS13440 (WP_255857439.1, 288 aa)
  a 1,2-diacyl-sn-glycero-3-phospho-L-serine + H(+) = a 1,2-diacyl-sn-glycero-3-phosphoethanolamine + CO2
- PgsA, Phosphatidylglycerophosphate synthase (COG0558; EC 2.7.8.5): KFF03_RS09150 (WP_255856592.1, 182 aa)
  a CDP-1,2-diacyl-sn-glycerol + sn-glycerol 3-phosphate = a 1,2-diacyl-sn-glycero-3-phospho-(1'-sn-glycero-3'-phosphate) + CMP + H(+)
- PgpA, Phosphatidylglycerophosphatase A (COG1267; EC 3.1.3.27): KFF03_RS15950 (WP_255857913.1, 168 aa)
  a 1,2-diacyl-sn-glycero-3-phospho-(1'-sn-glycero-3'-phosphate) + H2O = a 1,2-diacyl-sn-glycero-3-phospho-(1'-sn-glycerol) + phosphate
- PgpB, Membrane-associated phospholipid phosphatase (COG0671; EC 3.1.3.27): KFF03_RS15155 (WP_255857755.1, 189 aa)
  a 1,2-diacyl-sn-glycero-3-phospho-(1'-sn-glycero-3'-phosphate) + H2O = a 1,2-diacyl-sn-glycero-3-phospho-(1'-sn-glycerol) + phosphate

Pathway or system: Phospholipid biosynthesis.
